Malonyl-CoA biosynthesis in Aspergillus wentii DTO 134E9

Class: Lipid metabolism. Proteins placed by automatic annotation (unreviewed entries).

Sub-pathway: malonyl-CoA from acetyl-CoA
Step 1 of 1: biotin carboxylase (EC 6.3.4.14); acetyl-CoA carboxylase (EC 6.4.1.2). Genes: ASPWEDRAFT_176130 (A0A1L9R7Z3)
  N(6)-biotinyl-L-lysyl-[protein] + hydrogencarbonate + ATP = N(6)-carboxybiotinyl-L-lysyl-[protein] + ADP + phosphate + H(+) [RHEA:13501]
  hydrogencarbonate + acetyl-CoA + ATP = malonyl-CoA + ADP + phosphate + H(+) [RHEA:11308]

Not placed at a step:
Other members. Genes: ASPWEDRAFT_70122 (A0A1L9RHT2)
